Organism: Bos taurus

Receptors in cell-cell communication lists:
1. TEK (Angiopoietin-1 receptor): listed by ConnectomeDB2025; inferred from the human pair; PMID 10051567, 15284220
2. TIE1 (Tyrosine-protein kinase receptor Tie-1): listed by ConnectomeDB2025; inferred from the human pair; PMID 10051567, 15851516

Ligand: ANGPT4
Protein name: Angiopoietin-4